Organism: Caballeronia novacaledonica. Proteins placed by automatic annotation (unreviewed entries).

Other members. Genes: NOV72_00562 (A0A2U3HZL6)

Pathway: 4-hydroxyphenylacetate degradation (aromatic compound metabolism) in Caballeronia novacaledonica.
